UDP-alpha-D-xylose biosynthesis in Dyadobacter koreensis

Class: Nucleotide-sugar biosynthesis. Proteins placed by automatic annotation (unreviewed entries).

Other members. Genes: SAMN04487995_4968 (A0A1H6Z6D1)
